LOC105046375 targets
Elaeis guineensis, PlantRegMap

Method: promoter scan with the factor's binding motif, no further support

Genes with the motif in their promoter (276):
LOC105033915, LOC105045685, LOC105038603, LOC105058301, LOC105049396, LOC105033442, LOC105032156, LOC105055006, LOC105048502, LOC105055793, LOC105041432, LOC105045560, LOC105055175, LOC105052335, LOC105040221, LOC105051851, LOC105042568, LOC105055293, LOC105045448, LOC105052832, LOC105033203, LOC105041350, LOC105047536, LOC105049978, LOC105033740,
LOC105043340, LOC105036614, LOC105042350, LOC105039286, LOC105058957, LOC105048930, LOC105060024, LOC105033703, LOC105049283, LOC105056339, LOC105060085, LOC105056052, LOC105054836, LOC105045858, LOC105055082, LOC105042862, LOC105048707, LOC105055252, LOC105044889, LOC105037153, LOC105044292, LOC105056421, LOC105053606, LOC105043677, LOC105036346,
LOC105046350, LOC105051898, LOC105041568, LOC105046514, LOC105041760, LOC105033615, LOC105051039, LOC105057279, TRNAI-AAU, LOC105050292, LOC105041731, LOC105052120, LOC105050653, LOC105033368, LOC105048498, LOC105058173, LOC105060162, LOC105045538, LOC105034500, LOC105050820, LOC105037931, LOC105039934, LOC105035417, LOC105047687, LOC105050943,
LOC105036113, LOC105043803, LOC105038559, LOC105039558, LOC105047106, LOC105059092, LOC105043565, LOC105056526, LOC105035286, LOC105051678, LOC105052496, LOC105032430, LOC105045457, LOC105033783, LOC105040820, LOC105053227, LOC105038048, LOC105036155, LOC105058077, LOC105049148, LOC105042869, LOC105032735, LOC105056359, LOC105049158, LOC105053092,
LOC105047500, LOC105041118, LOC105046957, LOC105056237, LOC105052153, LOC105061344, LOC105051818, LOC105060501, LOC105061479, LOC105059235, LOC105038759, LOC105041485, LOC105054088, LOC105057758, LOC105036854, LOC105053906, LOC105038054, LOC105035923, LOC105040418, LOC105060308, LOC105046977, LOC105033508, LOC105052661, LOC105038128, LOC105044867,
LOC105042882, LOC105042012, LOC105053070, LOC105056127, LOC105058597, LOC105040869, LOC105049585, LOC105036202, LOC105038254, LOC105037946, LOC105039236, LOC105041399, LOC105041736, LOC105041738, LOC105050533, LOC105032692, LOC105035165, LOC105049107, LOC105059135, LOC105054535, LOC105034184, LOC105048763, LOC105054915, LOC105057766, LOC105050650,
LOC105032929, LOC105047528, LOC105051869, LOC105034802, LOC105052941, LOC105052831, LOC105054831, LOC105046549, LOC105032021, LOC105050704, LOC105035318, LOC105032453, LOC105044755, LOC105037558, LOC105040951, LOC105059456, LOC105058337, LOC105042625, LOC105056972, LOC105036855, LOC105039056, LOC105050139, LOC105052311, LOC105053876, LOC105055022,
LOC105053329, LOC105036359, LOC105044304, LOC105034944, LOC105035390, LOC105048183, LOC105036735, LOC105046405, LOC105060208, LOC105039113, LOC105057977, LOC105056028, LOC105055263, LOC105044536, LOC105054839, LOC105054824, LOC105054866, LOC105061157, LOC105059617, LOC105059389, LOC105053359, LOC105044429, LOC105051693, LOC105048193, LOC105039028,
LOC105047399, LOC105048619, LOC105042015, LOC105060171, LOC105033933, LOC105043146, LOC105055821, LOC105043441, LOC105054472, LOC105038569, LOC105058344, LOC105057487, LOC105044424, LOC105038022, LOC105042533, LOC105056081, LOC105051344, LOC105049465, LOC105041359, LOC105038166, LOC105055230, LOC105032681, LOC105052936, LOC105047060, LOC105055087,
LOC105058493, LOC105041217, LOC105058659, LOC105042753, LOC105054913, LOC105036483, LOC105044062, LOC105049493, LOC105047289, LOC105058306, LOC105038191, LOC105049967, LOC105041177, LOC105047507, LOC105059193, LOC105057236, LOC105039858, LOC105057481, LOC105048571, LOC105050553, LOC105055080, LOC105039162, LOC105033812, LOC105050812, LOC105046326,
LOC105057223, LOC105044398, LOC105058266, LOC105051481, LOC105060582, LOC105055474, LOC105034294, LOC105035522, LOC105055056, LOC105048758, LOC105058624, LOC105055549, LOC105046515, LOC105051657, LOC105054003, LOC105037444, LOC105055129, LOC105035117, LOC105045609, LOC105045390, LOC105053609, LOC105057903, LOC105038121, LOC105054882, LOC105042421,
LOC105034072
